A KEGG organism pathway
Organism: Sciurus carolinensis (gray squirrel) (Eukaryotes > Animals > Mammals > Rodents)
Genes are placed on KEGG's reference pathway by orthology. The organism may not use every step.

## Interactions and regulation (reference wiring, genes placed by orthology)
  Nrcam binds Nrcam.
  Nrcam activates the complex of Nrp2 + Plxna2 group (Plxna2, Plxna1, Plxna3, Plxna4), Ank2/Ank3, Ezr and Kcnq2/Kcnq3.
  Ank2/Ank3 binds Sptbn1 group (Sptbn1, Sptbn4, Sptan1, Sptbn2).
  Ezr binds Actb group (Actb, Actg1, 124958454 [ACTB_G1], 124971792 [ACTB_G1], 124976675 [ACTB_G1], 124982432 [ACTB_G1], 124984855 [ACTB_G1]).
  F11r binds F11r.
  F11r activates Afdn, Rapgef6/Rapgef2/124959202 [RAPGEF2], the complex of Pard3 + Pard6g/Pard6a/Pard6b + Prkci and Tjp1/Tjp2.
  Rapgef6/Rapgef2/124959202 [RAPGEF2] activates Rap1a/Rap1b.
  Afdn activates Rap1a/Rap1b.
  Nfasc binds Nrcam.
  Cntn1/Cntn2 binds Nrcam.
  Gldn binds Nrcam.
  Ntn1 binds Dcc.
  Dcc activates Ptk2, Nck1, Pak1 and Plcg1/Plcg2.
  Ptk2 activates Fyn/Src.
  Fyn/Src activates Rhoa/124976920 [RHOA]/124989136 [RHOA].
  Plcg1/Plcg2 activates D-myo-Inositol 1,4,5-trisphosphate.
  Pak1 activates Cdc42/124990642 [CDC42]/124993558 [CDC42] and Rac1/124971456 [RAC1].
  Nck1 activates Cdc42/124990642 [CDC42]/124993558 [CDC42] and Rac1/124971456 [RAC1].
  Ntn1 binds the complex of Unc5d group (Unc5d, Unc5b, Unc5a, Unc5c) + Dcc.
  The complex of Unc5d group + Dcc activates Ptpn11.
  Src activates the complex of Unc5d group + Dcc by phosphorylation.
  Ptk2 activates the complex of Unc5d group + Dcc by phosphorylation.
  Itga5/Itgb3 binds F11r.
  Itgal/Itgb2 binds F11r.
  Jam2/Jam3 binds Jam2.
  Jam2 activates the complex of Pard3 + Pard6g/Pard6a/Pard6b + Prkci and Tjp1/Tjp2.
  Itga4/Itgb1 binds Jam2.
  Jam2/Jam3 binds Jam3.
  Jam3 activates the complex of Pard3 + Pard6g/Pard6a/Pard6b + Prkci and Tjp1/Tjp2.
  Cxadr binds Jam3.
  Itgam/Itgb2 binds Jam3.
  L1cam binds L1cam.
  L1cam activates Kdr, Fgfr1, the complex of Nrp1 + Plxna2 group, Ank2/Ank3, Ezr and Map2.
  Map2 binds Tubal3 group (Tubal3, Tuba4a, Tuba1a, Tuba8, Tubb4b, Tubb6, Tubb3, Tubb4a, Tubb1, Tubb, 124961678 [TUBA], 124978858 [TUBA], 124982222 [TUBA], 124990413 [TUBA], 124990575 [TUBA], 124990878 [TUBA], 124992512 [TUBA], 124986665 [TUBB], 124988155 [TUBB], 124989446 [TUBB], 124989671 [TUBB], 124990586 [TUBB]).
  Cntn1/Cntn2 binds L1cam.
  Gldn binds Nfasc.
  Nfasc activates Ank2/Ank3, Ezr and Scn8a.
  Slit1/Slit2 binds Robo1/Robo2.
  Robo1/Robo2 activates Srgap2/Srgap3/Srgap1 and Abl1.
  Robo1/Robo2 inhibits Akt3/Akt2/Akt1.
  Abl1 inhibits Ctnnb1 by phosphorylation.
  Ctnnb1 binds Cdh2.
  Srgap2/Srgap3/Srgap1 inhibits Cdc42/124990642 [CDC42]/124993558 [CDC42] and Rhoa/124976920 [RHOA]/124989136 [RHOA].
  Akt3/Akt2/Akt1 inhibits Gsk3b by phosphorylation.
  Gsk3b inhibits Ctnnb1 by phosphorylation.
  Robo3 activates Robo1/Robo2.
  Itgax/Itgb2 binds Jam3.
  Itga5/Itgb3 binds Jam3.
  Igsf5 binds Igsf5.
  Igsf5 activates Magi1.
  Jaml/Jam3 binds Cxadr.
  Cxadr activates Tjp1, Mpdz, Magi1 and Rapgef6.
  Magi1 activates Rap1a/Rap1b.
  Rapgef6 activates Rap1a/Rap1b.
  Cxadr binds Cxadr.
  Nrcam binds Nfasc.
  The complex of Cntnap1 + Cntn1 binds Nfasc.
  Slit2 binds Robo2.
  Robo2 inhibits Nck1.
  Robo2 activates Srgap2/Srgap3/Srgap1.
  Srgap2/Srgap3/Srgap1 inhibits the complex of Myh14 group (Myh14, Myh11, Myh10, Myh9) + Myl9 group (Myl9, Myl6b, Myl6, 124965640 [MYL12], 124965803 [MYL12], 124985330 [MYL12], 124991004 [MYL12], 124983885 [MYL6]).
  Nck1 activates the complex of Wasl + Pak4 group (Pak4, Pak6, Pak1, Pak2, Pak3, Pak5, 124992782 [PAK2], 124993680 [PAK2], 124993681 [PAK2]).
  The complex of Wasl + Pak4 group activates Actb group.
  Nphs1 activates Nck1.
  Esam binds Esam.
  Esam activates Magi1.
  Clmp binds Clmp.
  Clmp activates Tjp1.
  Jaml binds Jaml.
  Cxadr binds Jaml.
  Cntn1 binds Cntn1.
  Cntn1 activates Fyn.
  Nfasc binds Cntn1.
  L1cam binds Cntn1.
  Nrcam binds Cntn1.
  Ptprz1 binds Cntn1.
  Cntn2 binds Cntn2.
  Cntn2 activates Kcna1 group (Kcna1, Kcna2, Kcna4, Kcna6) and Lyn.
  Cntnap1 activates Cntn1.
  Slit2 binds the complex of Robo1 + Robo4.
  The complex of Robo1 + Robo4 activates Unc5d group, Cdc42/124990642 [CDC42]/124993558 [CDC42], Pxn and Git1.
  Unc5d group inhibits Kdr.
  Git1 inhibits Arf6.
  Arf6 activates Rac1/124971456 [RAC1].
  Pxn inhibits Arf6.
  Cdc42/124990642 [CDC42]/124993558 [CDC42] activates Baiap2.
  Baiap2 indirectly activates Actb group.
  Slit3 binds the complex of Robo1 + Robo4.
  Itga4/Itgb1 binds Jaml.
  Ptprd/Ptprf/Ptprs binds Ptprd/Ptprf/Ptprs.
  Ptprd/Ptprf/Ptprs activates Ppfia1 group (Ppfia1, Ppfia4, Ppfia3, Ppfia2), the complex of Caskin1/Caskin2 + Cask and Trio.
  Ppfia1 group activates Erc1, Rims1, Git1 and Grip2/Grip1.
  Trio activates Rhoa/124976920 [RHOA]/124989136 [RHOA] and Rac1/124971456 [RAC1].
  Lrfn5 binds Ptprd/Ptprf/Ptprs.
  Lrrc4b binds Ptprd/Ptprf/Ptprs.
  Lrrc4c binds Ptprf.
  Ncam1/Ncam2 binds Cntn2.
  L1cam binds Cntn2.
  Nrcam binds Cntn2.
  App binds Cntn2.
  Ptprz1 binds Cntn2.
  Cntnap2 activates Cntn2.
  Nphs1 binds Nphs1 and Kirrel3/Kirrel2.
  Kirrel3/Kirrel2 activates Cd2ap, Tjp1, Nck1/Nck2, the complex of Pard3 + Pard6g/Pard6a/Pard6b + Prkci and Cask.
  Nck1/Nck2 indirectly activates Wasl.
  Wasl indirectly activates Arpc5 group (Arpc5, Arpc5l, Arpc3, Arpc1b, Arpc1a, Actr3, Actr3b, Actr2, Arpc2, 124983982 [ARPC5], 124961941 [ARPC3], 124969465 [ARPC3], 124980015 [ARPC3], 124987969 [ARPC3]).
  Arpc5 group activates Actb group.
  Tjp1 indirectly activates Magi1/Magi2.
  Magi1/Magi2 activates Actb group.
  Cd2ap indirectly activates Nphs2.
  Nphs2 activates Trpc6 and Actb group.
  Nphs1 activates Cd2ap, Tjp1, Nck1/Nck2 and the complex of Pard3 + Pard6g/Pard6a/Pard6b + Prkci.
  Kirrel3/Kirrel2 binds Nphs1 and Kirrel3/Kirrel2.
  Ntrk3 binds Ptprs.
  Ptprs activates Ctnnb1 by dephosphorylation.
  Ctnnb1 binds Cdh1.
  Slitrk1 group (Slitrk1, Slitrk5, Slitrk6, Slitrk2) binds Ptprs.
  Il1rapl2/Il1rapl1 binds Ptprd.
  Ptprd activates Mtss1/Mtss2.
  Il1rap binds Ptprd.
  Nlgn3 group (Nlgn3, Nlgn4x, Nlgn2, Nlgn1) binds Ptprd.
  Mpz binds Mpz.
  Mpz activates Pmp2, Pmp22 and Mbp.
  Fga/Fgb/Fgg binds Icam1.
  Icam1 indirectly activates Prkca/Prkcb/Prkcg via Calcium cation.
  Icam1 indirectly activates Rhoa group (Rhoa, Rac1, 124976920 [RHOA], 124989136 [RHOA], 124971456 [RAC1]).
  Icam1 activates Msn group (Msn, Rdx, Ezr, 124970970 [RDX]) and Actn4/Actn1.
  Rhoa group indirectly activates Ptk2, Bcar1, Pxn and Mylk3 group (Mylk3, Mylk2, Mylk4, Mylk).
  Rhoa group activates Msn group and Actn4/Actn1.
  Actn4/Actn1 binds Actb group.
  Msn group binds Actb group.
  Prkca/Prkcb/Prkcg indirectly activates Mapk12 group (Mapk12, Mapk11, Mapk14, Mapk13, 124978202 [P38]), Mapk8/Mapk9/Mapk10 and Mapk3/Mapk1.
  Itgam/Itgb2 binds Icam1 and Icam2.
  Icam2 activates Msn group and Actn4/Actn1.
  Itgal/Itgb2 binds Icam1, Icam2 and Icam3.
  Icam3 activates Msn group and Actn4/Actn1.
  Slitrk1/Slitrk3/Slitrk2 binds Ptprd.
  Nectin3/Nectin4/124959901 [NECTIN1] binds 124959901 [NECTIN1].
  124959901 [NECTIN1] activates Afdn.
  Afdn activates Lmo7, Ssx2ip, Actn4/Actn1, Sorbs1, Vcl and Cdc42/124990642 [CDC42]/124993558 [CDC42].
  Ssx2ip activates Actb group.
  Lmo7 activates Actb group.
  Actn4/Actn1 activates Actb group.
  Cdc42/124990642 [CDC42]/124993558 [CDC42] indirectly activates Iqgap1.
  Rap1a/Rap1b indirectly activates Iqgap1.
  Sorbs1 activates Actb group.
  Vcl activates Actb group.
  Cd96 binds 124959901 [NECTIN1].
  Nectin3/Nectin2 binds Nectin2.
  Nectin2 activates Afdn.
  Tigit binds Nectin2.
  GD1b/D-Galactosyl-N-acetyl-D-galactosaminyl-(N-acetylneuraminyl)-D-galactosyl-D-glucosylceramide/N-Acetylneuraminyl-D-galactosyl-N-acetyl-D-galactosaminyl-(N-acetylneuraminyl)-D-galactosyl-D-glucosylceramide binds Mag.
  Mag activates Tubal3 group and 124960107 [DYNLL].
  Cd209 group (Cd209, 124969107 [CLEC4L_M], 124969108 [CLEC4L_M], 124969110 [CLEC4L_M]) binds Icam2 and Icam3.
  Slamf1 binds Slamf1.
  Slamf1 activates Sh2d1a, Sh2d1b, Ptpn6/Ptpn11, Inpp5d and Csk.
  Sh2d1a activates Fyn/Lck.
  Fyn/Lck activates Prkcq and Inpp5d by phosphorylation.
  Inpp5d indirectly activates Dok1/Dok2.
  Dok1/Dok2 indirectly activates Rasa1.
  Sh2d1b activates Fyn.
  Fyn activates Plcg1/Plcg2 by phosphorylation.
  Plcg1/Plcg2 indirectly activates Calcium cation.
  Plcg1/Plcg2 indirectly activates Mapk3/Mapk1.
  Cd244 binds Cd48.
  Cd48 activates Sh2d1a, Sh2d1b, Ptpn6/Ptpn11, Inpp5d and Csk.
  Cd226 binds Nectin2.
  Nectin3 group (Nectin3, Nectin2, Nectin4, 124966658 [PVR], 124959901 [NECTIN1]) binds Nectin3.
  Nectin3 activates Afdn.
  Tigit binds Nectin3.
  Nectin4/124959901 [NECTIN1] binds Nectin4.
  Nectin4 activates Afdn.
  Cadm4 group (Cadm4, Cadm1, Cadm2, Cadm3, 124959901 [NECTIN1]) binds Cadm3.
  Cadm3 activates Cask and Mpp3/Pals2.
  Mpp3/Pals2 indirectly activates Actb group.
  Cask indirectly activates Actb group.
  Cadm1 group (Cadm1, Cadm2, Nectin3, Cadm3) binds Cadm1.
  Cadm1 activates Cask and Mpp3/Pals2.
  Cd2 binds Cd48.
  Ly9 binds Ly9.
  Ly9 activates Sh2d1a, Sh2d1b, Ptpn6/Ptpn11, Inpp5d and Csk.
  Cd48 binds Cd244.
  Cd244 activates Sh2d1a, Sh2d1b, Ptpn6/Ptpn11, Inpp5d and Csk.
  Cd84 binds Cd84.
  Cd84 activates Sh2d1a, Sh2d1b, Ptpn6/Ptpn11, Inpp5d and Csk.
  Slamf6 binds Slamf6.
  Slamf6 activates Sh2d1a, Sh2d1b, Ptpn6/Ptpn11, Inpp5d and Csk.
  Slamf7 binds Slamf7.
  Slamf7 activates Sh2d1a, Sh2d1b, Ptpn6/Ptpn11, Inpp5d and Csk.
  Crtam binds Cadm1.
  Nectin2/124966658 [PVR] binds Cd226.
  Cd226 activates the complex of Itgal/Itgb2 + Fyn and Grb2.
  Grb2 activates Lcp2.
  Grb2 indirectly activates Pik3r2 group (Pik3r2, Pik3r1, Pik3cd, Pik3cb, Pik3ca).
  Pik3r2 group indirectly activates Akt3/Akt2/Akt1.
  Akt3/Akt2/Akt1 inhibits Foxo1 by phosphorylation.
  Lcp2 indirectly activates Vav2/Vav1/Vav3.
  Vav2/Vav1/Vav3 indirectly activates Plcg1/Plcg2.
  Cd80 binds Cd28.
  Cd28 activates Pik3r2 group and Grb2.
  Pik3r2 group indirectly activates Pdpk1.
  Pdpk1 indirectly activates Akt3/Akt2/Akt1.
  Cd86 binds Cd28.
  Nectin3/Nectin2/124966658 [PVR] binds Tigit.
  Tigit activates Grb2.
  Grb2 activates Inpp5d.
  Inpp5d indirectly inhibits Map2k1/Map2k2, Pik3r2 group and Traf6.
  124966658 [PVR]/124959901 [NECTIN1] binds Cd96.
  Cd96 activates Grb2.

## Genes
  Mylk3 (124966787): myosin light chain kinase 3-like isoform X1 [K00907; EC 2.7.11.18]
  Mylk2 (124978195): myosin light chain kinase 2, skeletal/cardiac muscle [K00907; EC 2.7.11.18]
  Mylk4 (124989613): myosin light chain kinase family member 4-like isoform X1 [K00907; EC 2.7.11.18]
  Mylk (124992643): myosin light chain kinase, smooth muscle isoform X1 [K00907; EC 2.7.11.18]
  Pik3cd (124963509): phosphatidylinositol 4,5-bisphosphate 3-kinase catalytic subunit delta isoform isoform X1 [K00922; EC 2.7.1.153]
  Pik3cb (124993166): phosphatidylinositol 4,5-bisphosphate 3-kinase catalytic subunit beta isoform [K00922; EC 2.7.1.153]
  Pik3ca (124993330): phosphatidylinositol 4,5-bisphosphate 3-kinase catalytic subunit alpha isoform [K00922; EC 2.7.1.153]
  Plcg1 (124977089): 1-phosphatidylinositol 4,5-bisphosphate phosphodiesterase gamma-1 [K01116; EC 3.1.4.11]
  Ctnnb1 (124969493): catenin beta 1 [K02105]
  Pik3r2 (124968815): phosphatidylinositol 3-kinase regulatory subunit beta [K02649]
  Pik3r1 (124986648): phosphatidylinositol 3-kinase regulatory subunit alpha isoform X1 [K02649]
  Prkca (124979014): protein kinase C alpha type isoform X1 [K02677; EC 2.7.11.13]
  Gsk3b (124992642): LOW QUALITY PROTEIN: glycogen synthase kinase-3 beta-like [K03083; EC 2.7.11.26]
  Inpp5d (124980338): phosphatidylinositol 3,4,5-trisphosphate 5-phosphatase 1 [K03084; EC 3.1.3.86]
  Traf6 (124959952): TNF receptor-associated factor 6 [K03175; EC 2.3.2.27]
  Fga (124995072): fibrinogen alpha chain-like [K03903]
  Fgb (124994158): fibrinogen beta chain [K03904]
  Fgg (124994068): fibrinogen gamma chain isoform X1 [K03905]
  Pard3 (124962289): partitioning defective 3 homolog isoform X1 [K04237]
  Rasa1 (124987003): Ras GTPase-activating protein 1 [K04352]
  Rap1a (124978224): Ras-related protein Rap-1A [K04353]
  Fgfr1 (124983698): fibroblast growth factor receptor 1 isoform X1 [K04362; EC 2.7.10.1]
  Grb2 (124980188): growth factor receptor-bound protein 2 [K04364]
  Map2k1 (124977990): dual specificity mitogen-activated protein kinase kinase 1 [K04368; EC 2.7.12.2]
  Map2k2 (124969568): dual specificity mitogen-activated protein kinase kinase 2 [K04369; EC 2.7.12.2]
  Mapk3 (124970294): mitogen-activated protein kinase 3 [K04371; EC 2.7.11.24]
  Mapk1 (124990635): LOW QUALITY PROTEIN: mitogen-activated protein kinase 1-like [K04371; EC 2.7.11.24]
  Rac1 (124970154): ras-related C3 botulinum toxin substrate 1 isoform X1 [K04392]
  124971456: ras-related C3 botulinum toxin substrate 1-like [K04392]
  Cdc42 (124980858): cell division control protein 42 homolog isoform X1 [K04393]
  124990642: cell division control protein 42 homolog [K04393]
  124993558: cell division control protein 42 homolog [K04393]
  Pak1 (124958584): serine/threonine-protein kinase PAK 1 [K04409; EC 2.7.11.1]
  Pak2 (124992680): serine/threonine-protein kinase PAK 2 [K04410; EC 2.7.11.1]
  124992782: serine/threonine-protein kinase PAK 2-like [K04410; EC 2.7.11.1]
  124993680: LOW QUALITY PROTEIN: serine/threonine-protein kinase PAK 2-like [K04410; EC 2.7.11.1]
  124993681: serine/threonine-protein kinase PAK 2-like [K04410; EC 2.7.11.1]
  Mapk8 (124984745): mitogen-activated protein kinase 8 isoform X1 [K04440; EC 2.7.11.24]
  Mapk9 (124986765): mitogen-activated protein kinase 9 isoform X1 [K04440; EC 2.7.11.24]
  Mapk10 (124994121): mitogen-activated protein kinase 10 isoform X1 [K04440; EC 2.7.11.24]
  124978202: mitogen-activated protein kinase 14-like isoform X1 [K04441; EC 2.7.11.24]
  Mapk12 (124982485): mitogen-activated protein kinase 12 isoform X1 [K04441; EC 2.7.11.24]
  Mapk11 (124982486): LOW QUALITY PROTEIN: mitogen-activated protein kinase 11-like [K04441; EC 2.7.11.24]
  Mapk14 (124988515): mitogen-activated protein kinase 14 isoform X1 [K04441; EC 2.7.11.24]
  Mapk13 (124989076): mitogen-activated protein kinase 13 [K04441; EC 2.7.11.24]
  Akt3 (124962260): LOW QUALITY PROTEIN: RAC-gamma serine/threonine-protein kinase-like [K04456; EC 2.7.11.1]
  Akt2 (124966582): RAC-beta serine/threonine-protein kinase [K04456; EC 2.7.11.1]
  Akt1 (124976076): RAC-alpha serine/threonine-protein kinase [K04456; EC 2.7.11.1]
  124976920: transforming protein RhoA-like [K04513]
  124989136: transforming protein RhoA-like isoform X1 [K04513]
  Rhoa (124993416): transforming protein RhoA [K04513]
  App (124993088): amyloid-beta precursor protein isoform X1 [K04520]
  Il1rap (124992826): interleukin-1 receptor accessory protein isoform X1 [K04723]
  Scn8a (124982090): voltage-gated sodium channel type VIII alpha [K04840]
  Kcna1 (124983672): potassium voltage-gated channel Shaker-related subfamily A member 1 [K04874]
  Kcna2 (124991500): potassium voltage-gated channel Shaker-related subfamily A member 2 [K04875]
  Kcna4 (124960708): potassium voltage-gated channel Shaker-related subfamily A member 4 [K04877]
  Kcna6 (124983725): potassium voltage-gated channel subfamily A member 6 [K04879]
  Kcnq2 (124976181): potassium voltage-gated channel KQT-like subfamily member 2 [K04927]
  Kcnq3 (124965424): potassium voltage-gated channel KQT-like subfamily member 3 [K04928]
  Trpc6 (124958780): transient receptor potential cation channel subfamily C member 6 [K04969]
  Kdr (124994570): vascular endothelial growth factor receptor 2 isoform X1 [K05098; EC 2.7.10.1]
  Ntrk3 (124975939): NT-3 growth factor receptor isoform X1 [K05101; EC 2.7.10.1]
  Il1rapl2 (124971594): X-linked interleukin-1 receptor accessory protein-like 2 [K05170]
  Il1rapl1 (124972301): interleukin-1 receptor accessory protein-like 1 [K05170]
  Cd80 (124992324): CD80 antigen [K05412]
  Cd86 (124992309): T-lymphocyte activation antigen CD86-like isoform X1 [K05413]
  Baiap2 (124979799): brain-specific angiogenesis inhibitor 1-associated protein 2 isoform X1 [K05627]
  Magi2 (124991042): atrophin-1 interacting protein 1 [K05629]
  Magi1 (124969265): atrophin-1 interacting protein 3 (BAI1-associated protein 1) [K05631]
  Cdh1 (124966611): cadherin-1 [K05689]
  124958454: actin, muscle-like [K05692]
  Actb (124969779): actin, cytoplasmic 1 [K05692]
  124971792: actin, cytoplasmic 1-like [K05692]
  124976675: actin, cytoplasmic 2-like [K05692]
  Actg1 (124979796): actin, cytoplasmic 2 [K05692]
  124982432: actin, cytoplasmic 1-like [K05692]
  124984855: actin, cytoplasmic 1-like [K05692]
  Ptprf (124972132): receptor-type tyrosine-protein phosphatase F isoform X1 [K05695; EC 3.1.3.48]
  Ptpn6 (124983713): tyrosine-protein phosphatase non-receptor type 6 isoform X1 [K05697; EC 3.1.3.48]
  Actn4 (124966328): alpha-actinin-4 isoform X1 [K05699]
  Actn1 (124977138): LOW QUALITY PROTEIN: alpha-actinin-1-like [K05699]
  Vcl (124985202): vinculin isoform X1 [K05700]
  Tjp1 (124975977): tight junction protein 1 [K05701]
  Afdn (124989634): afadin [K05702]
  Fyn (124988460): tyrosine-protein kinase Fyn isoform X1 [K05703; EC 2.7.10.2]
  Src (124977049): proto-oncogene tyrosine-protein kinase Src isoform X1 [K05704; EC 2.7.10.2]
  Itgal (124970604): integrin alpha-L-like isoform X1 [K05718]
  Itgb1 (124961697): integrin beta-1 isoform X1 [K05719]
  Ptk2 (124964882): focal adhesion kinase 1 isoform X1 [K05725; EC 2.7.10.2]
  Bcar1 (124967218): breast cancer anti-estrogen resistance 1 [K05726]
  Csk (124977056): tyrosine-protein kinase CSK [K05728; EC 2.7.10.4]
  Vav2 (124964423): guanine nucleotide exchange factor VAV [K05730]
  Vav1 (124969345): guanine nucleotide exchange factor VAV [K05730]
  Vav3 (124980429): guanine nucleotide exchange factor VAV [K05730]
  Pak3 (124971789): serine/threonine-protein kinase PAK 3 isoform X1 [K05733; EC 2.7.11.1]
  Pak4 (124967383): serine/threonine-protein kinase PAK 4 isoform X1 [K05734; EC 2.7.11.1]
  Pak6 (124977838): serine/threonine-protein kinase PAK 6 [K05735; EC 2.7.11.1]
  Pak5 (124977925): serine/threonine-protein kinase PAK 5 [K05736; EC 2.7.11.1]
  Git1 (124979113): ARF GTPase-activating protein GIT1 isoform X1 [K05737]
  Arpc5 (124961735): actin-related protein 2/3 complex subunit 5 [K05754]
  Arpc5l (124965011): actin-related protein 2/3 complex subunit 5-like protein isoform X1 [K05754]
  124983982: LOW QUALITY PROTEIN: actin-related protein 2/3 complex subunit 5-like [K05754]
  124961941: actin-related protein 2/3 complex subunit 3-like [K05756]
  124969465: actin-related protein 2/3 complex subunit 3-like [K05756]
  124980015: actin-related protein 2/3 complex subunit 3 [K05756]
  124987969: actin-related protein 2/3 complex subunit 3-like [K05756]
  Arpc3 (124991651): actin-related protein 2/3 complex subunit 3 [K05756]
  Arpc1b (124970003): actin-related protein 2/3 complex subunit 1B isoform X1 [K05757]
  Arpc1a (124970309): actin-related protein 2/3 complex subunit 1A [K05757]
  Arpc2 (124979685): actin-related protein 2/3 complex subunit 2 [K05758]
  Pxn (124990910): paxillin [K05760]
  Rdx (124958285): radixin isoform X1 [K05762]
  124970970: radixin-like [K05762]
  Msn (124972222): moesin [K05763]
  Lyn (124985502): tyrosine-protein kinase Lyn isoform X1 [K05854; EC 2.7.10.2]
  Lck (124986736): tyrosine-protein kinase Lck [K05856; EC 2.7.10.2]
  Plcg2 (124966613): 1-phosphatidylinositol 4,5-bisphosphate phosphodiesterase gamma-2 [K05859; EC 3.1.4.11]
  Prkci (124992914): protein kinase C iota type isoform X1 [K06069; EC 2.7.11.13]
  124959901: poliovirus receptor-related protein 1 [K06081]
  Lmo7 (124984476): LIM domain only protein 7-like isoform X1 [K06084]
  Ssx2ip (124960188): afadin- and alpha-actinin-binding protein isoform X1 [K06085]
  Sorbs1 (124984734): sorbin and SH3 domain containing protein 1 [K06086]
  F11r (124977938): junctional adhesion molecule 1 [K06089]
  Pard6g (124965238): partitioning defective 6 homolog gamma [K06093]
  Pard6a (124966637): partitioning defective 6 homolog alpha isoform X1 [K06093]
  Pard6b (124977384): partitioning defective 6 homolog beta [K06093]
  Mpdz (124964024): multiple PDZ domain protein [K06095]
  Tjp2 (124964368): tight junction protein 2 [K06098]
  Cask (124971747): peripheral plasma membrane protein CASK isoform X1 [K06103; EC 2.7.11.1]
  Sptan1 (124964674): spectrin alpha, non-erythrocytic (fodrin) [K06114]
  Sptbn1 (124963591): spectrin beta chain, non-erythrocytic 1 isoform X1 [K06115]
  Sptbn4 (124967050): spectrin beta chain, non-erythrocytic 4 [K06115]
  Pdpk1 (124970168): 3-phosphoinositide-dependent protein kinase 1 isoform X1 [K06276; EC 2.7.11.1]
  Cd2 (124988399): T-cell surface antigen CD2-like isoform X1 [K06449]
  Itgam (124970041): integrin alpha-M-like isoform X1 [K06461]
  Itgax (124970600): integrin alpha X [K06462]
  Itgb2 (124992608): integrin beta-2 [K06464]
  Cd28 (124980653): CD28 antigen [K06470]
  Cd48 (124968865): CD48 antigen [K06479]
  Itga4 (124979906): LOW QUALITY PROTEIN: integrin alpha-4-like [K06483]
  Itga5 (124983277): LOW QUALITY PROTEIN: integrin alpha-5-like [K06484]
  Icam3 (124968448): intercellular adhesion molecule 3 [K06486]
  Icam1 (124968554): intercellular adhesion molecule 1-like isoform X1 [K06490]
  Ncam1 (124958204): neural cell adhesion molecule 1 isoform X1 [K06491]
  Ncam2 (124993494): neural cell adhesion molecule 2 isoform X1 [K06491]
  Itgb3 (124981113): integrin beta-3-like [K06493]
  Cd84 (124987127): CD84 antigen [K06511]
  Cd96 (124993298): CD96 antigen [K06517]
  Icam2 (124981118): intercellular adhesion molecule 2 [K06523]
  Nectin2 (124966877): poliovirus receptor-related protein 2 [K06531]
  Slamf1 (124993536): signaling lymphocytic activation molecule family member 1 [K06536]
  124966658: poliovirus receptor [K06539]
  L1cam (124972447): L1 cell adhesion molecule [K06550]
  Cd209 (124968600): CD209 antigen-like protein E isoform X1 [K06563]
  124969107: CD209 antigen-like protein E isoform X1 [K06563]
  124969108: CD209 antigen-like protein C [K06563]
  124969110: CD209 antigen-like protein E [K06563]
  Cd226 (124965687): CD226 antigen [K06567]
  Ly9 (124967499): lymphocyte antigen 9 [K06570]
  Cd244 (124989521): natural killer cell receptor 2B4 [K06582]
  Nectin3 (124993043): poliovirus receptor-related protein 3 [K06592]
  Nectin4 (124966360): poliovirus receptor-related 4 [K06593]
  Abl1 (124965033): tyrosine-protein kinase ABL1 isoform X1 [K06619; EC 2.7.10.2]
  Nrp1 (124961609): neuropilin 1 [K06724]
  Slamf7 (124961648): SLAM family member 7 [K06733]
  Jam2 (124993034): junctional adhesion molecule 2 [K06735]
  Cdh2 (124965528): cadherin-2 [K06736]
  Robo1 (124992974): roundabout, axon guidance receptor 1 [K06753]
  Robo2 (124993090): roundabout homolog 2 isoform X1 [K06754]
  Robo3 (124958830): roundabout, axon guidance receptor 3 [K06755]
  Nrcam (124990439): neuronal cell adhesion molecule [K06756]
  Nfasc (124961554): neurofascin [K06757]
  Cntn1 (124982332): contactin 1 [K06759]
  Cntn2 (124962108): contactin 2 [K06760]
  Dcc (124965531): deleted in colorectal carcinoma [K06765]
  Mpz (124961395): myelin protein zero [K06770]
  Mag (124966354): myelin associated glycoprotein [K06771]
  Ptprd (124963976): receptor-type tyrosine-protein phosphatase delta isoform X1 [K06777; EC 3.1.3.48]
  Ptprs (124968407): LOW QUALITY PROTEIN: receptor-type tyrosine-protein phosphatase S-like [K06778; EC 3.1.3.48]
  Cadm3 (124992996): cell adhesion molecule 3 [K06780]
  Cadm1 (124958524): cell adhesion molecule 1 [K06781]
  Cadm2 (124992335): cell adhesion molecule 2 [K06782]
  Cadm4 (124967000): cell adhesion molecule 4 [K06783]
  Robo4 (124960742): roundabout, axon guidance receptor 4 [K06784]
  Jam3 (124959713): junctional adhesion molecule 3 [K06785]
  Igsf5 (124993418): junctional adhesion molecule 4 [K06786]
  Esam (124960304): endothelial cell adhesion molecule [K06787]
  Cxadr (124992579): coxsackievirus and adenovirus receptor [K06788]
  Clmp (124958053): adipocyte-specific adhesion molecule [K06789]
  Nrp2 (124979582): neuropilin-2 isoform X1 [K06819]
  Plxna2 (124961540): plexin A [K06820]
  Plxna1 (124971046): plexin A [K06820]
  Plxna3 (124972392): plexin A [K06820]
  Plxna4 (124990849): plexin A [K06820]
  Slit1 (124984845): slit 1 [K06838]
  Slit2 (124994495): slit 2 [K06839]
  Ntn1 (124980436): netrin 1 [K06843]
  Slit3 (124986565): slit 3 [K06850]
  Foxo1 (124985154): forkhead box protein O1 [K07201]
  Ptpn11 (124990645): tyrosine-protein phosphatase non-receptor type 11 isoform X1 [K07293; EC 3.1.3.48]
  Lcp2 (124986690): lymphocyte cytosolic protein 2 [K07361]
  Nck1 (124992992): NCK adaptor protein 1 [K07365]
  124961678: tubulin alpha-8 chain isoform X1 [K07374]
  Tubal3 (124961964): tubulin alpha chain-like 3 [K07374]
  124978858: tubulin alpha-1D chain [K07374]
  Tuba4a (124978859): tubulin alpha-4A chain [K07374]
  124982222: tubulin alpha-1B chain isoform X1 [K07374]
  Tuba1a (124982223): tubulin alpha-1A chain [K07374]
  Tuba8 (124982391): tubulin alpha-8 chain [K07374]
  124990413: tubulin alpha-3 chain-like isoform X1 [K07374]
  124990575: tubulin alpha-3 chain [K07374]
  124990878: tubulin alpha-3 chain [K07374]
  124992512: tubulin alpha-1A chain-like [K07374]
  Tubb4b (124964452): tubulin beta-4B chain [K07375]
  Tubb6 (124965280): tubulin beta-5 chain [K07375]
  Tubb3 (124966012): tubulin beta-3 chain [K07375]
  Tubb4a (124968782): tubulin beta-4A chain [K07375]
  Tubb1 (124978255): tubulin beta-1 chain [K07375]
  124986665: tubulin beta chain-like [K07375]
  Tubb (124988071): tubulin beta chain [K07375]
  124988155: tubulin beta-2A chain [K07375]
  124989446: tubulin beta-2A chain-like [K07375]
  124989671: tubulin beta-2B chain [K07375]
  124990586: tubulin beta chain-like [K07375]
  Nlgn3 (124972478): neuroligin-3 isoform X1 [K07378]
  Nlgn4x (124972567): neuroligin-4, X-linked isoform X1 [K07378]
  Nlgn2 (124980205): neuroligin-2 isoform X1 [K07378]
  Nlgn1 (124992738): neuroligin-1 isoform X1 [K07378]
  Cntnap1 (124979150): contactin associated protein 1 [K07379]
  Cntnap2 (124990926): contactin associated protein-like 2 [K07380]
  Unc5d (124983769): netrin receptor unc-5 [K07521]
  Unc5b (124985069): netrin receptor unc-5 [K07521]
  Unc5a (124986674): netrin receptor unc-5 [K07521]
  Unc5c (124994855): netrin receptor unc-5 [K07521]
  Lrrc4c (124958800): netrin-G1 ligand [K07523]
  Srgap2 (124961057): SLIT-ROBO Rho GTPase-activating protein 2 isoform X1 [K07526]
  Srgap3 (124970974): SLIT-ROBO Rho GTPase-activating protein 3 isoform X1 [K07526]
  Srgap1 (124982596): SLIT-ROBO Rho GTPase-activating protein 1 isoform X1 [K07526]
  Rap1b (124982482): ras-related protein Rap-1b [K07836]
  Arf6 (124977409): ADP-ribosylation factor 6 [K07941]
  Sh2d1b (124983178): SH2 domain-containing protein 1B [K07989]
  Sh2d1a (124971739): SH2 domain-containing protein 1A [K07990]
  Ezr (124988473): ezrin [K08007]
  124959202: Rap guanine nucleotide exchange factor 2 [K08018]
  Rapgef2 (124994402): Rap guanine nucleotide exchange factor 2 [K08018]
  Rapgef6 (124987083): Rap guanine nucleotide exchange factor 6 [K08020]
  Ptprz1 (124990540): receptor-type tyrosine-protein phosphatase zeta isoform X1 [K08114; EC 3.1.3.48]
  Trio (124986925): triple functional domain protein isoform X1 [K08810; EC 2.7.11.1]
  Ank2 (124994116): ankyrin-2 [K09255]
  Ank3 (124985292): ankyrin-3 [K09259]
  Myh14 (124966584): myosin-14 isoform X1 [K10352]
  Myh11 (124970477): myosin-11 isoform X1 [K10352]
  Myh10 (124980752): myosin-10 isoform X1 [K10352]
  Myh9 (124981919): myosin-9 [K10352]
  124960107: dynein light chain 1, cytoplasmic-like [K10418]
  Map2 (124979144): microtubule-associated protein 2 [K10430]
  Myl6b (124981957): myosin light chain 6B [K12751]
  Myl6 (124981958): myosin light polypeptide 6 isoform X1 [K12751]
  124983885: myosin light chain 6B-like [K12751]
  Myl9 (124977953): myosin regulatory light polypeptide 9 [K12755]
  124965640: myosin regulatory light polypeptide 9 isoform X1 [K12757]
  124965803: myosin regulatory light chain 12B [K12757]
  124985330: myosin regulatory light chain 12B-like [K12757]
  124991004: myosin regulatory light chain 12B-like [K12757]
  Cd2ap (124988479): CD2-associated protein isoform X1 [K13738]
  Dok1 (124963164): docking protein 1 [K14752]
  Rims1 (124989162): LOW QUALITY PROTEIN: regulating synaptic membrane exocytosis protein 1-like [K15291]
  Erc1 (124982274): ELKS/Rab6-interacting/CAST family member 1 isoform X1 [K16072]
  Tigit (124993272): T-cell immunoreceptor with Ig and ITIM domains [K16350]
  Lrfn5 (124977225): leucine-rich repeat and fibronectin type-III domain-containing protein 5 [K16358]
  Lrrc4b (124966015): netrin-G3 ligand [K16360]
  Crtam (124995343): cytotoxic and regulatory T-cell molecule [K16361]
  Gldn (124976858): gliomedin [K16364]
  Iqgap1 (124976708): ras GTPase-activating-like protein IQGAP1 isoform X1 [K16848]
  Slamf6 (124987137): SLAM family member 6 [K16852]
  Actr2 (124963311): actin-related protein 2 isoform X1 [K17260]
  Mbp (124965417): myelin basic protein isoform X1 [K17269]
  Prkcq (124962303): protein kinase C theta type isoform X1 [K18052; EC 2.7.11.13]
  Nphs2 (124962327): podocin isoform X1 [K18268]
  Actr3 (124979901): actin-related protein 3 [K18584]
  Actr3b (124991594): LOW QUALITY PROTEIN: actin-related protein 3B-like [K18584]
  Pmp22 (124980792): peripheral myelin protein 22 [K19289]
  Prkcb (124970211): LOW QUALITY PROTEIN: protein kinase C beta type-like [K19662; EC 2.7.11.13]
  Prkcg (124967611): protein kinase C gamma type [K19663; EC 2.7.11.13]
  Nck2 (124963574): NCK adaptor protein 2 [K19862]
  Mtss1 (124962921): protein MTSS 1 isoform X1 [K20128]
  Mtss2 (124967507): protein MTSS 2 isoform X1 [K20128]
  Dok2 (124983886): docking protein 2 [K20234]
  Grip2 (124971163): glutamate receptor-interacting protein 2 isoform X1 [K20251]
  Grip1 (124983351): glutamate receptor-interacting protein 1 isoform X1 [K20251]
  Caskin1 (124970135): caskin-1 isoform X1 [K21952]
  Caskin2 (124979122): caskin-2 [K21952]
  Wasl (124990966): neural Wiskott-Aldrich syndrome protein [K23612]
  Sptbn2 (124958385): spectrin beta chain, non-erythrocytic 2 isoform X1 [K23932]
  Mpp3 (124978873): MAGUK p55 subfamily member 3 [K24049]
  Nphs1 (124966336): nephrin [K24496]
  Pmp2 (124958047): myelin P2 protein [K24977]
  Slitrk1 (124984472): SLIT and NTRK-like protein 1 [K25832]
  Slitrk2 (124971295): SLIT and NTRK-like protein 2 [K25833]
  Slitrk3 (124992359): SLIT and NTRK-like protein 3 [K25834]
  Slitrk5 (124984411): SLIT and NTRK-like protein 5 [K25836]
  Slitrk6 (124984960): SLIT and NTRK-like protein 6 [K25837]
  Kirrel3 (124958695): kin of IRRE-like protein 3 isoform X1 [K25874]
  Kirrel2 (124966348): kin of IRRE-like protein 2 [K25874]
  Ppfia1 (124958174): LOW QUALITY PROTEIN: liprin-alpha-1-like [K26226]
  Ppfia4 (124961578): liprin-alpha-4 isoform X1 [K26226]
  Ppfia3 (124966695): liprin-alpha-3 isoform X1 [K26226]
  Ppfia2 (124983623): liprin-alpha-2 isoform X1 [K26226]
  Jaml (124958650): junctional adhesion molecule-like [K28137]
  Pals2 (124990697): MAGUK p55 subfamily member 6 [K28619]

Name of this pathway: IgSF CAM signaling - Sciurus carolinensis (gray squirrel)
KEGG pathway ncar04517
